# Thiamine metabolism - Comamonas flocculans
KEGG pathway cof00730
Organism: Comamonas flocculans (Prokaryotes > Bacteria > Betaproteobacteria > Comamonas)
The steps and any description are KEGG's general ones. This genome's genes are matched to them by orthology.
Class: Metabolism > Metabolism of cofactors and vitamins

Thiamine salvage pathway, HMP/HET => TMP (module M00899, complete in this genome)
1) 5-(2-Hydroxyethyl)-4-methylthiazole => 4-Methyl-5-(2-phosphooxyethyl)thiazole. ATP + 5-(2-Hydroxyethyl)-4-methylthiazole <=> ADP + 4-Methyl-5-(2-phosphooxyethyl)thiazole (R04448, EC 2.7.1.50). Catalysed by hydroxyethylthiazole kinase: thiM (FOZ74_06485).
2) New starting compound: 4-Amino-5-hydroxymethyl-2-methylpyrimidine => 4-Amino-2-methyl-5-(phosphooxymethyl)pyrimidine. ATP + 4-Amino-5-hydroxymethyl-2-methylpyrimidine <=> ADP + 4-Amino-2-methyl-5-(phosphooxymethyl)pyrimidine (R03471, EC 2.7.1.49). Catalysed by hydroxymethylpyrimidine/phosphomethylpyrimidine kinase: thiD (FOZ74_13775).
3) 4-Amino-2-methyl-5-(phosphooxymethyl)pyrimidine => 4-Amino-5-hydroxymethyl-2-methylpyrimidine diphosphate. ATP + 4-Amino-2-methyl-5-(phosphooxymethyl)pyrimidine <=> ADP + 4-Amino-5-hydroxymethyl-2-methylpyrimidine diphosphate (R04509, EC 2.7.4.7). Catalysed by hydroxymethylpyrimidine/phosphomethylpyrimidine kinase: thiD.
4) 4-Amino-5-hydroxymethyl-2-methylpyrimidine diphosphate + 4-Methyl-5-(2-phosphooxyethyl)thiazole => Thiamin monophosphate. 4-Amino-5-hydroxymethyl-2-methylpyrimidine diphosphate + 4-Methyl-5-(2-phosphooxyethyl)thiazole <=> Diphosphate + Thiamin monophosphate (R03223, EC 2.5.1.3). Catalysed by thiamine-phosphate pyrophosphorylase: thiE (FOZ74_06480), thiE (FOZ74_13755).

Thiamine biosynthesis, prokaryotes, AIR (+ DXP/glycine) => TMP/TPP (module M00895, partly present)
1) Sulfur-carrier protein => Adenylyl-[sulfur-carrier protein]. Reaction R07459. No gene is listed for this step.
2) Adenylyl-[sulfur-carrier protein] => Thiocarboxy-[sulfur-carrier protein]. Reaction R07461. No gene is listed for this step.
3) New starting compound: Glycine => Iminoglycine. Glycine + Oxygen <=> Iminoglycine + Hydrogen peroxide (R07463, EC 1.4.3.19). Catalysed by glycine oxidase: FOZ74_13770.
4) 1-Deoxy-D-xylulose 5-phosphate + Iminoglycine + Thiocarboxy-[sulfur-carrier protein] => 2-[(2R,5Z)-2-Carboxy-4-methylthiazol-5(2H)-ylidene]ethyl phosphate. 1-Deoxy-D-xylulose 5-phosphate + Iminoglycine + Thiocarboxy-[sulfur-carrier protein] <=> 2-[(2R,5Z)-2-Carboxy-4-methylthiazol-5(2H)-ylidene]ethyl phosphate + Sulfur-carrier protein + 2 H2O (R10247, EC 2.8.1.10). Catalysed by thiazole synthase: FOZ74_13760.
5) 2-[(2R,5Z)-2-Carboxy-4-methylthiazol-5(2H)-ylidene]ethyl phosphate => 2-(2-Carboxy-4-methylthiazol-5-yl)ethyl phosphate. Reaction R09977. No gene is listed for this step.
6) New starting compound: Aminoimidazole ribotide => 4-Amino-2-methyl-5-(phosphooxymethyl)pyrimidine. Aminoimidazole ribotide + S-Adenosyl-L-methionine <=> 4-Amino-2-methyl-5-(phosphooxymethyl)pyrimidine + 5'-Deoxyadenosine + L-Methionine + Formate + CO (R03472, EC 4.1.99.17). Catalysed by phosphomethylpyrimidine synthase: thiC (FOZ74_08400).
7) 4-Amino-2-methyl-5-(phosphooxymethyl)pyrimidine => 4-Amino-5-hydroxymethyl-2-methylpyrimidine diphosphate. Reaction R04509 (thiD), as in step 3 of module M00899.
8) 4-Amino-5-hydroxymethyl-2-methylpyrimidine diphosphate + 2-(2-Carboxy-4-methylthiazol-5-yl)ethyl phosphate => Thiamin monophosphate. 4-Amino-5-hydroxymethyl-2-methylpyrimidine diphosphate + 2-(2-Carboxy-4-methylthiazol-5-yl)ethyl phosphate <=> Thiamin monophosphate + Diphosphate + CO2 (R10712, EC 2.5.1.3). Catalysed by thiamine-phosphate pyrophosphorylase: thiE.
9) Thiamin monophosphate => Thiamin diphosphate. ATP + Thiamin monophosphate <=> ADP + Thiamin diphosphate (R00617, EC 2.7.4.16). Catalysed by thiamine-monophosphate kinase: thiL (FOZ74_08735).

Further reactions
Thiamin monophosphate => Thiamine. Thiamin monophosphate + H2O <=> Thiamine + Orthophosphate (R02135, EC 3.1.3.100). Catalysed by ribosome biogenesis GTPase / thiamine phosphate phosphatase: rsgA (FOZ74_03955).
Thiamin diphosphate => Thiamin monophosphate. Thiamin diphosphate + H2O <=> Thiamin monophosphate + Orthophosphate (R00615, EC 3.6.1.-). Catalysed by ribosome biogenesis GTPase / thiamine phosphate phosphatase: rsgA.
Thiamin diphosphate => Thiamin triphosphate. Thiamin diphosphate + ADP <=> Thiamin triphosphate + AMP (R11319, EC 2.7.4.3). Catalysed by adenylate kinase: FOZ74_15800.
D-Glyceraldehyde 3-phosphate + Pyruvate => 1-Deoxy-D-xylulose 5-phosphate. Pyruvate + D-Glyceraldehyde 3-phosphate <=> 1-Deoxy-D-xylulose 5-phosphate + CO2 (R05636, EC 2.2.1.7). Catalysed by 1-deoxy-D-xylulose-5-phosphate synthase: FOZ74_02720.
[Enzyme]-cysteine + L-Cysteine => [Enzyme]-S-sulfanylcysteine. [Enzyme]-cysteine + L-Cysteine <=> [Enzyme]-S-sulfanylcysteine + L-Alanine (R07460, EC 2.8.1.7). Catalysed by cysteine desulfurase: FOZ74_00135.

Modules complete in this genome
Thiamine salvage pathway, HMP/HET => TMP (M00899)
